DTTP biosynthesis in Mycobacterium marinum M

Class: Pyrimidine metabolism. Proteins placed by automatic annotation (unreviewed entries).

Member: thymidylate synthase (EC 2.1.1.45). Genes: thyA (MMAR_1956, B2HKY5)
  dUMP + (6R)-5,10-methylene-5,6,7,8-tetrahydrofolate = 7,8-dihydrofolate + dTMP [RHEA:12104]
